A KEGG organism pathway
Organism: Vicia villosa (hairy vetch) (Eukaryotes > Plants > Eudicots > Pea family)
Genes are placed on KEGG's reference pathway by orthology. The organism may not use every step.

Reaction sequence 1 (genes listed for only part of it)
1) (9Z,12Z,15Z)-Octadecatrienoic acid => 13(S)-HPOT. Reaction R07869. No gene is listed for this step.
2) 13(S)-HPOT => (9Z,15Z)-(13S)-12,13-Epoxyoctadeca-9,11,15-trienoic acid. 13(S)-HPOT <=> (9Z,15Z)-(13S)-12,13-Epoxyoctadeca-9,11,15-trienoic acid + H2O (R07863, EC 4.2.1.92). Catalysed by hydroperoxide dehydratase: 131596565, 131633863, 131634800, 131637120.
3) (9Z,15Z)-(13S)-12,13-Epoxyoctadeca-9,11,15-trienoic acid <=> (9S,13S,15Z)-12-Oxophyto-10,15-dienoate (R03402, EC 5.3.99.6). Catalysed by allene oxide cyclase: 131647383.
4) (9S,13S,15Z)-12-Oxophyto-10,15-dienoate => (9S,13S,15Z)-12-Oxo-10,11-dihydrophyto-15-enoate. (9S,13S,15Z)-12-Oxo-10,11-dihydrophyto-15-enoate + NADP+ <=> (9S,13S,15Z)-12-Oxophyto-10,15-dienoate + NADPH + H+ (R03401, EC 1.3.1.42). Catalysed by 12-oxophytodienoic acid reductase: 131596716, 131601712, 131652583, 131652585.
5) (9S,13S,15Z)-12-Oxo-10,11-dihydrophyto-15-enoate => OPC8-CoA. ATP + (9S,13S,15Z)-12-Oxo-10,11-dihydrophyto-15-enoate + CoA <=> AMP + Diphosphate + OPC8-CoA (R07887, EC 6.2.1.-). Catalysed by OPC-8:0 CoA ligase 1: 131636065.
6) OPC8-CoA => trans-2-Enoyl-OPC8-CoA. OPC8-CoA + FAD <=> trans-2-Enoyl-OPC8-CoA + FADH2 (R07888, EC 1.3.3.6). Catalysed by acyl-CoA oxidase: 131602354, 131603210, 131609381, 131629437, 131630971, 131632138, 131635350, 131637977, 131652357.
7) trans-2-Enoyl-OPC8-CoA => 3-Oxo-OPC8-CoA. 3-Hydroxy-OPC8-CoA <=> trans-2-Enoyl-OPC8-CoA + H2O (R07889, EC 4.2.1.17). Catalysed by enoyl-CoA hydratase/3-hydroxyacyl-CoA dehydrogenase: 131636678, 131637337. Alternatively: 3-Hydroxy-OPC8-CoA + NAD+ <=> 3-Oxo-OPC8-CoA + NADH + H+ (R07890, EC 1.1.1.211, 1.1.1.35). Catalysed by enoyl-CoA hydratase/3-hydroxyacyl-CoA dehydrogenase: 131636678, 131637337.
8) 3-Oxo-OPC8-CoA => OPC6-CoA. OPC6-CoA + Acetyl-CoA <=> CoA + 3-Oxo-OPC8-CoA (R07891, EC 2.3.1.16). Catalysed by acetyl-CoA acyltransferase 1: 131595855, 131633430.
9) OPC6-CoA => trans-2-Enoyl-OPC6-CoA. OPC6-CoA + FAD <=> trans-2-Enoyl-OPC6-CoA + FADH2 (R07892, EC 1.3.3.6). Catalysed by acyl-CoA oxidase: 131602354, 131603210, 131609381, 131629437, 131630971, 131632138, 131635350, 131637977, 131652357.
10) trans-2-Enoyl-OPC6-CoA => 3-Oxo-OPC6-CoA. 3-Hydroxy-OPC6-CoA <=> trans-2-Enoyl-OPC6-CoA + H2O (R07893, EC 4.2.1.17). Catalysed by enoyl-CoA hydratase/3-hydroxyacyl-CoA dehydrogenase: 131636678, 131637337. Alternatively: 3-Hydroxy-OPC6-CoA + NAD+ <=> 3-Oxo-OPC6-CoA + NADH + H+ (R07894, EC 1.1.1.211, 1.1.1.35). Catalysed by enoyl-CoA hydratase/3-hydroxyacyl-CoA dehydrogenase: 131636678, 131637337.
11) 3-Oxo-OPC6-CoA => OPC4-CoA. OPC4-CoA + Acetyl-CoA <=> CoA + 3-Oxo-OPC6-CoA (R07895, EC 2.3.1.16). Catalysed by acetyl-CoA acyltransferase 1: 131595855, 131633430.
12) OPC4-CoA => trans-2-Enoyl-OPC4-CoA. OPC4-CoA + FAD <=> trans-2-Enoyl-OPC4-CoA + FADH2 (R07896, EC 1.3.3.6). Catalysed by acyl-CoA oxidase: 131602354, 131603210, 131609381, 131629437, 131630971, 131632138, 131635350, 131637977, 131652357.
13) trans-2-Enoyl-OPC4-CoA => 3-Oxo-OPC4-CoA. 3-Hydroxy-OPC4-CoA <=> trans-2-Enoyl-OPC4-CoA + H2O (R07897, EC 4.2.1.17). Catalysed by enoyl-CoA hydratase/3-hydroxyacyl-CoA dehydrogenase: 131636678, 131637337. Alternatively: 3-Hydroxy-OPC4-CoA + NAD+ <=> 3-Oxo-OPC4-CoA + NADH + H+ (R07898, EC 1.1.1.211, 1.1.1.35). Catalysed by enoyl-CoA hydratase/3-hydroxyacyl-CoA dehydrogenase: 131636678, 131637337.
14) 3-Oxo-OPC4-CoA => (+)-7-Isojasmonic acid CoA. (+)-7-Isojasmonic acid CoA + Acetyl-CoA <=> CoA + 3-Oxo-OPC4-CoA (R07899, EC 2.3.1.16). Catalysed by acetyl-CoA acyltransferase 1: 131595855, 131633430.
15) (+)-7-Isojasmonic acid CoA => (+)-7-Isojasmonic acid. Reaction R07902. No gene is listed for this step.

Further reactions
- 9(S)-HPOT => 9,10-EOT. 9(S)-HPOT <=> 9,10-EOT + H2O (R07865, EC 4.2.1.92). Catalysed by hydroperoxide dehydratase: 131596565, 131633863, 131634800, 131637120.
- 9(S)-HPOT => 3,6-Nonadienal + 9-Oxononanoic acid. 9(S)-HPOT <=> 9-Oxononanoic acid + 3,6-Nonadienal (R07868). Catalysed by hydroperoxide lyase: 131653495.
- (9Z,12Z,15Z)-Octadecatrienoic acid => 2(R)-HPOT. (9Z,12Z,15Z)-Octadecatrienoic acid + Oxygen <=> 2(R)-HPOT (R12775, EC 1.13.11.92). Catalysed by fatty acid alpha-dioxygenase: 131652762.
- 13(S)-HPOT => 3-Hexenal + 12-Oxo-9(Z)-dodecenoic acid. 13(S)-HPOT <=> 12-Oxo-9(Z)-dodecenoic acid + 3-Hexenal (R07870). Catalysed by hydroperoxide lyase: 131653495.
- 3-Hexenal => 3-Hexenol. 3-Hexenal + NADH + H+ <=> 3-Hexenol + NAD+ (R10783, EC 1.1.1.1). Catalysed by alcohol dehydrogenase class-P: 131661339, 131661340, 131661341, 131661342, 131661343.
- 9-Hydroxy-12-oxo-10(E),15(Z)-octadecadienoic acid => 9-Hydroxy-12-oxo-15(Z)-octadecenoic acid. 9-Hydroxy-12-oxo-10(E),15(Z)-octadecadienoic acid + NADPH + H+ <=> 9-Hydroxy-12-oxo-15(Z)-octadecenoic acid + NADP+ (R12141, EC 1.3.1.-). Catalysed by chloroplastic oxoene reductase: 131609212, 131640297.
- Phosphatidylcholine => (9Z,12Z,15Z)-Octadecatrienoic acid. Phosphatidylcholine + H2O <=> 1-Acyl-sn-glycero-3-phosphocholine + (9Z,12Z,15Z)-Octadecatrienoic acid (R07859, EC 3.1.1.4). Catalysed by secretory phospholipase A2: 131594257, 131604761.
- Phosphatidylcholine => (9Z,12Z,15Z)-Octadecatrienoic acid. Phosphatidylcholine + H2O <=> 2-Acyl-sn-glycero-3-phosphocholine + (9Z,12Z,15Z)-Octadecatrienoic acid (R07860, EC 3.1.1.32). Catalysed by phospholipase A1: 131612204.

The pathway described above: alpha-Linolenic acid metabolism - Vicia villosa (hairy vetch)
KEGG pathway vvo00592
Class: Metabolism > Lipid metabolism

Modules complete in this genome
- Jasmonic acid biosynthesis (M00113)
